Organism: Desulfobotulus alkaliphilus. Proteins placed by automatic annotation (unreviewed entries).

Member: UDP-3-O-(3-hydroxymyristoyl)glucosamine N-acyltransferase (EC 2.3.1.191). Genes: lpxD (LZ24_02642, A0A562RIJ8)
  a UDP-3-O-[(3R)-3-hydroxyacyl]-alpha-D-glucosamine + a (3R)-hydroxyacyl-[ACP] = a UDP-2-N,3-O-bis[(3R)-3-hydroxyacyl]-alpha-D-glucosamine + holo-[ACP] + H(+) [RHEA:53836]
Member: lipid-A-disaccharide synthase (EC 2.4.1.182). Genes: lpxB (LZ24_02646, A0A562RI14)
  a lipid X + a UDP-2-N,3-O-bis[(3R)-3-hydroxyacyl]-alpha-D-glucosamine = a lipid A disaccharide + UDP + H(+) [RHEA:67828]

Pathway: LPS lipid A biosynthesis (bacterial outer membrane biogenesis) in Desulfobotulus alkaliphilus.
